Organism: Oryza sativa Japonica Group
Source: PlantRegMap (part 2 of 2)

Genes with the motif in their promoter, continued:
LOC_Os03g61600, LOC_Os08g29160, LOC_Os12g08770, LOC_Os08g23350, LOC_Os12g02280, CPK23, LOC_Os05g46240, LOC_Os10g42170, LOC_Os01g39600, ChrUn.fgenesh.gene.69, LOC_Os12g32560, LOC_Os02g29220, LOC_Os02g27140, LOC_Os02g32350, LOC_Os06g30310, LOC_Os06g40930, LOC_Os07g41000, LOC_Os01g03190, LOC_Os09g11130, LOC_Os11g08520, ChrUn.fgenesh.gene.65, LOC_Os05g41040, LOC_Os12g37580, LOC_Os10g40540, LOC_Os06g17500,
LOC_Os01g47230, LOC_Os08g05820, LOC_Os03g12064, LOC_Os01g53970, LOC_Os05g49360, LOC_Os07g41580, LOC_Os06g30710, LOC_Os03g24090, LOC_Os01g18160, LOC_Os02g19430, LOC_Os02g31230, LOC_Os02g07709, LOC_Os07g31940, LOC_Os12g30180, LOC_Os03g38040, LOC_Os07g04990, LOC_Os09g17170, LOC_Os07g02440, LOC_Os08g19740, LOC_Os07g07220, LOC_Os09g35620, LOC_Os03g10420, LOC_Os08g33190, LOC_Os11g24120, LOC_Os02g04510,
LOC_Os10g41650, LOC_Os01g37030, LOC_Os12g02660, LOC_Os05g09430, LOC_Os02g30114, LOC_Os05g38030, LOC_Os01g31590, LOC_Os03g05750, LOC_Os10g01044, LOC_Os08g43580, LOC_Os08g37590, LOC_Os03g60400, LOC_Os01g43390, LOC_Os03g25840, LOC_Os01g45820, LOC_Os06g42824, LOC_Os11g05070, LOC_Os11g01770, LOC_Os03g38510, LOC_Os05g18730, LOC_Os05g16490, LOC_Os06g41170, LOC_Os07g10254, LOC_Os01g23190, LOC_Os08g33650,
LOC_Os03g18190, LOC_Os01g21340, LOC_Os01g07376, LOC_Os04g48970, LOC_Os02g09510, LOC_Os06g01820, LOC_Os02g03710, LOC_Os01g62090, LOC_Os05g49170, LOC_Os02g46870, LOC_Os05g51890, LOC_Os05g23220, LOC_Os03g18590, LOC_Os03g10670, LOC_Os08g42880, LOC_Os11g34390, LOC_Os09g01370, LOC_Os08g14800, LOC_Os08g38100, LOC_Os04g16140, LOC_Os10g33430, LOC_Os01g14390, LOC_Os11g02360, LOC_Os07g10840, LOC_Os03g50550,
LOC_Os07g35260, LOC_Os02g48670, LOC_Os01g39650, LOC_Os03g50800, LOC_Os04g17100, GSK4, LOC_Os03g53610, LOC_Os12g01810, LOC_Os05g36220, LOC_Os11g07280, LOC_Os06g35570, LOC_Os02g55830, LOC_Os12g18660, LOC_Os10g41090, LOC_Os10g41100, LOC_Os01g21180, LOC_Os07g22960, LOC_Os02g50380, LOC_Os01g37832, LOC_Os12g15510, LOC_Os12g08740, LOC_Os04g16670, LOC_Os04g32560, LOC_Os07g20840, LOC_Os12g06550,
LOC_Os10g09090, LOC_Os04g32010, LOC_Os05g49580, LOC_Os02g39530, LOC_Os12g07650, LOC_Os08g33100, LOC_Os04g33060, LOC_Os12g16240, LOC_Os12g35010, LOC_Os02g26140, LOC_Os05g47520, LOC_Os06g35574, LOC_Os02g33580, LOC_Os05g33450, LOC_Os07g41420, LOC_Os07g23980, LOC_Os06g46540, LOC_Os05g08670, LOC_Os03g53090, LOC_Os01g02070, LOC_Os06g49860, LOC_Os09g21110, LOC_Os02g43810, LOC_Os02g56970, LOC_Os01g11130,
LOC_Os01g73800, LOC_Os07g22400, LOC_Os04g10750, LOC_Os09g16520, LOC_Os02g15700, LOC_Os11g34790, LOC_Os09g31019, LOC_Os07g35340, LOC_Os07g13600, LOC_Os09g09180, LOC_Os05g50850, LOC_Os03g47930, LOC_Os02g44950, LOC_Os01g73310, LOC_Os12g17020, LOC_Os01g60760, LOC_Os10g03770, LOC_Os02g27960, LOC_Os01g27280, LOC_Os02g46770, LOC_Os03g19080, LOC_Os11g19810, LOC_Os02g58440, LOC_Os03g22530, LOC_Os03g14700,
LOC_Os07g36610, LOC_Os07g39570, LOC_Os10g22600, LOC_Os11g05460, LOC_Os05g41620, LOC_Os02g30510, LOC_Os03g32990, LOC_Os03g07800, LOC_Os09g19840, LOC_Os10g40550, LOC_Os12g03601, LOC_Os06g51350, LOC_Os03g36460, LOC_Os05g51210, LOC_Os01g43040, LOC_Os04g59394, LOC_Os08g01530, LOC_Os11g42340, LOC_Os03g04320, LOC_Os05g34910, LOC_Os02g58070, LOC_Os08g33460, LOC_Os03g62510, LOC_Os10g34750, LOC_Os07g44570,
LOC_Os08g29750, LOC_Os01g48720, LOC_Os04g24250, LOC_Os05g16750, LOC_Os04g53860, LOC_Os08g09930, LOC_Os01g35830, LOC_Os04g10360, LOC_Os01g62710, LOC_Os01g34614, LOC_Os01g18280, LOC_Os02g22710, LOC_Os02g19080, LOC_Os04g32390, LOC_Os05g08510, LOC_Os10g16790, LOC_Os02g51050, LOC_Os07g39520, LOC_Os06g22600, LOC_Os07g38880, LOC_Os03g11890, LOC_Os06g20090, LOC_Os02g37109, LOC_Os11g18130, LOC_Os04g32570,
LOC_Os01g43330, LOC_Os07g37590, LOC_Os12g30060, LOC_Os09g25470, LOC_Os02g44420, LOC_Os09g26050, LOC_Os03g25950, LOC_Os02g14030, LOC_Os04g42280, LOC_Os06g33370, LOC_Os02g01340, LOC_Os03g53400, LOC_Os07g17290, LOC_Os10g33500, LOC_Os01g38500, LOC_Os02g49530, LOC_Os06g01200, LOC_Os03g50990, LOC_Os04g53490, LOC_Os06g37760, LOC_Os04g33140, LOC_Os11g19764, LOC_Os08g10740, LOC_Os11g47494, LOC_Os10g07120,
LOC_Os10g07538, LOC_Os04g41010, LOC_Os05g05210, LOC_Os02g47020, LOC_Os10g05610, LOC_Os05g47560, LOC_Os12g28370, LOC_Os01g05080, LOC_Os08g06474, LOC_Os05g41700, LOC_Os10g36030, LOC_Os03g06210, LOC_Os01g64870, LOC_Os12g13610, LOC_Os07g08080, LOC_Os01g51660, LOC_Os07g10250, LOC_Os05g34830, LOC_Os10g26150, LOC_Os10g01150, LOC_Os07g14280, LOC_Os05g49680, LOC_Os07g36100, LOC_Os05g26810, LOC_Os11g07660,
LOC_Os01g15448, LOC_Os10g29580, LOC_Os03g46420, LOC_Os10g30970, LOC_Os09g27560, LOC_Os02g38250, LOC_Os11g06370, LOC_Os02g03700, LOC_Os04g08170, LOC_Os10g18500, LOC_Os01g05530, LOC_Os03g49750, LOC_Os03g21490, LOC_Os07g20150, LOC_Os10g30850, LOC_Os05g04130, LOC_Os01g10195, LOC_Os07g15590, LOC_Os11g47770, LOC_Os03g56980, LOC_Os08g39300, LOC_Os04g30230, LOC_Os05g20100, LOC_Os12g08700, LOC_Os01g44010,
LOC_Os01g40960, LOC_Os10g38440, LOC_Os06g13420, LOC_Os12g02094, LOC_Os05g43170, LOC_Os07g43570, LOC_Os02g55190, LOC_Os07g25550, LOC_Os05g05900, LOC_Os07g28260, LOC_Os07g48440, LOC_Os12g17680, LOC_Os07g08669, LOC_Os10g22680, LOC_Os07g07400, LOC_Os07g06490, LOC_Os09g20660, LOC_Os09g14320, LOC_Os01g70060, LOC_Os05g24820, LOC_Os02g30230, LOC_Os09g34170, LOC_Os03g58500, LOC_Os04g27530, LOC_Os05g01840,
LOC_Os03g46052, LOC_Os02g33120, LOC_Os09g39970, LOC_Os02g16360, LOC_Os03g51620, LOC_Os04g30720, LOC_Os11g21990, LOC_Os02g45830, LOC_Os08g17650, LOC_Os11g08880, LOC_Os04g33090, LOC_Os02g22440, LOC_Os06g14640, LOC_Os02g32630, LOC_Os05g49960, LOC_Os07g25420, LOC_Os01g15640, LOC_Os05g10570, LOC_Os01g03110, LOC_Os02g58250, LOC_Os04g51880, LOC_Os11g05680, LOC_Os07g35030, LOC_Os06g42000, LOC_Os03g63770,
LOC_Os08g34100, LOC_Os04g11680, LOC_Os11g11520, LOC_Os02g36560, LOC_Os06g19220, LOC_Os06g49690, LOC_Os09g37910, LOC_Os09g15430, LOC_Os12g40780, LOC_Os05g49120, LOC_Os04g32130, LOC_Os07g27980, LOC_Os10g39730, LOC_Os07g07709, LOC_Os05g24560, LOC_Os09g12300, LOC_Os12g06335, LOC_Os01g43980, LOC_Os03g60360, LOC_Os03g55850, LOC_Os01g62810, LOC_Os07g41220, LOC_Os12g23480, LOC_Os05g43640, LOC_Os05g31460,
LOC_Os08g31380, LOC_Os08g02210, LOC_Os10g35310, LOC_Os05g19480, LOC_Os11g37290, LOC_Os02g15750, LOC_Os06g50310, LOC_Os06g34450, ChrUn.fgenesh.gene.81, LOC_Os11g40030, LOC_Os05g39050, LOC_Os01g51190, LOC_Os05g07940, LOC_Os11g45420, LOC_Os05g51960, LOC_Os11g13934, LOC_Os09g09490, LOC_Os05g45360, LOC_Os09g22080, LOC_Os09g24460, LOC_Os02g15704, LOC_Os01g47950, LOC_Os06g19940, LOC_Os06g06100, LOC_Os07g06850,
LOC_Os05g25240, LOC_Os09g18320, LOC_Os12g43110, LOC_Os12g42590, LOC_Os06g46580, LOC_Os02g55050, LOC_Os07g49090, LOC_Os05g08090, LOC_Os01g53420, FBA1, LOC_Os05g07250, LOC_Os07g45480, LOC_Os06g28520, LOC_Os05g23420, LOC_Os10g41780, LOC_Os08g44070, LOC_Os02g06490, LOC_Os04g35570, LOC_Os05g01020, LOC_Os07g06060, LOC_Os08g05140, LOC_Os02g16620, LOC_Os08g25864, LOC_Os12g33790, LOC_Os05g39374,
LOC_Os02g33710, LOC_Os10g19331, LOC_Os12g30600, LOC_Os09g17260, LOC_Os09g11520, LOC_Os04g25950, LOC_Os12g23150, LOC_Os03g54930, LOC_Os07g07194, LOC_Os04g58160, LOC_Os03g16718, LOC_Os05g04500, LOC_Os04g24540, LOC_Os08g18910, LOC_Os02g18450, LOC_Os06g43240, LOC_Os03g28350, LOC_Os03g10410, LOC_Os05g35080, LOC_Os03g21050, LOC_Os05g39300, LOC_Os03g53230, LOC_Os11g43340, LOC_Os05g40330, LOC_Os09g08590,
LOC_Os08g26200, LOC_Os12g30960, LOC_Os02g55940, LOC_Os01g53480, LOC_Os01g59190, LOC_Os07g01060, LOC_Os01g10270, LOC_Os03g42520, LOC_Os04g33370, LOC_Os02g58139, LOC_Os01g10830, LOC_Os08g36500, LOC_Os10g08590, LOC_Os07g46540, LOC_Os01g22870, LOC_Os10g02330, LOC_Os01g56290, LOC_Os03g03230, LOC_Os05g12080, LOC_Os10g41083, LOC_Os02g09670, LOC_Os06g03090, LOC_Os01g02470, LOC_Os07g07600, LOC_Os10g29290,
LOC_Os09g32972, LOC_Os08g36774, LOC_Os01g03160, LOC_Os12g27994, LOC_Os06g39260, LOC_Os05g12300, LOC_Os05g49684, LOC_Os11g17910, LOC_Os04g20000, LOC_Os05g07780, LOC_Os03g06530, LOC_Os07g26740, LOC_Os02g44870, LOC_Os08g37240, LOC_Os04g51166, LOC_Os09g24610, LOC_Os02g27760, LOC_Os02g54470, LOC_Os07g43910, LOC_Os06g46190, LOC_Os06g10750, LOC_Os03g62360, LOC_Os05g11700, LOC_Os04g05740, LOC_Os11g26400,
LOC_Os07g13969, LOC_Os01g65600, LOC_Os07g13270, LOC_Os07g07590, LOC_Os07g28650, LOC_Os06g07550, LOC_Os05g44340, LOC_Os05g30530, LOC_Os03g13880, LOC_Os08g35920, LOC_Os07g35335, LOC_Os03g52090, LOC_Os02g13060, LOC_Os10g36430, LOC_Os03g47200, ChrUn.fgenesh.gene.34, LOC_Os04g40290, LOC_Os01g10230, LOC_Os05g34890, LOC_Os01g38590, LOC_Os08g17600, LOC_Os04g56150, LOC_Os07g43750, LOC_Os11g42420, LOC_Os02g36880,
LOC_Os09g31031, LOC_Os06g44380, LOC_Os01g09370, LOC_Os01g72205, LOC_Os10g36900, LOC_Os04g07580, LOC_Os10g29690, LOC_Os09g38130, LOC_Os02g34310, LOC_Os12g01970, LOC_Os09g38110, LOC_Os06g40710, LOC_Os02g36840, LOC_Os02g14860, LOC_Os11g28380, LOC_Os04g52520, LOC_Os05g30900, LOC_Os11g01420, LOC_Os01g50616, LOC_Os04g40330, LOC_Os02g03340, LOC_Os09g20380, LOC_Os02g17220, LOC_Os07g05145, LOC_Os09g24850,
LOC_Os03g25690, LOC_Os03g37250, LOC_Os01g31650, LOC_Os05g04760, LOC_Os07g46730, LOC_Os01g58220, LOC_Os01g06310, LOC_Os01g09665, LOC_Os01g43170, LOC_Os02g17700, LOC_Os06g01195, LOC_Os10g13840, LOC_Os02g55890, LOC_Os08g06020, LOC_Os02g05120, LOC_Os12g37360, LOC_Os08g24660, LOC_Os04g27850, LOC_Os03g63530, LOC_Os02g18400, LOC_Os03g31870, LOC_Os07g28900, LOC_Os11g05400, LOC_Os08g04780, LOC_Os05g43850,
LOC_Os05g51940, LOC_Os11g10480, LOC_Os11g32859, LOC_Os06g47834, LOC_Os12g08140, LOC_Os08g02390, LOC_Os05g38270, LOC_Os06g08960, LOC_Os05g04620, LOC_Os04g14790, LOC_Os09g21030, LOC_Os05g41130, LOC_Os05g29730, LOC_Os06g10940, LOC_Os05g23410, LOC_Os02g13290, LOC_Os08g14900, LOC_Os05g41300, LOC_Os08g30740, LOC_Os10g31030, LOC_Os03g60100, LOC_Os06g13970, LOC_Os03g47614, LOC_Os07g40660, LOC_Os09g15170,
LOC_Os01g50320, LOC_Os03g07660, LOC_Os08g01200, LOC_Os09g19960, LOC_Os07g38980, LOC_Os05g25540, LOC_Os02g46390, LOC_Os10g20990, LOC_Os05g49380, LOC_Os06g40410, LOC_Os11g04690, LOC_Os05g04080, LOC_Os08g42540, LOC_Os08g41030, LOC_Os06g38250, LOC_Os08g04750, LOC_Os03g39407, LOC_Os11g30520, LOC_Os05g45310, LOC_Os12g28630, LOC_Os03g22370, LOC_Os05g06560, LOC_Os05g45080, LOC_Os11g39220, LOC_Os05g40410,
LOC_Os10g31050, LOC_Os01g67054, LOC_Os10g08474, LOC_Os05g06890, LOC_Os05g45250, LOC_Os06g42210, LOC_Os08g32680, LOC_Os01g59900, LOC_Os04g53120, LOC_Os02g08100, LOC_Os08g05050, LOC_Os01g61430, LOC_Os09g19500, LOC_Os05g49030, LOC_Os03g36380, LOC_Os06g48150, LOC_Os05g31920, LOC_Os11g32410, LOC_Os04g05800, LOC_Os02g54920, LOC_Os01g33830, LOC_Os04g21580, LOC_Os01g11230, LOC_Os01g22090, LOC_Os09g12600,
LOC_Os02g02920, LOC_Os12g15590, LOC_Os12g19100, LOC_Os10g05560, LOC_Os06g05200, LOC_Os04g32070, LOC_Os05g06440, LOC_Os01g41110, LOC_Os07g13170, LOC_Os01g22100, LOC_Os08g29669, LOC_Os05g39730, LOC_Os02g30480, LOC_Os05g12220, LOC_Os08g10500, LOC_Os11g06860, LOC_Os07g42910, LOC_Os05g42030, LOC_Os11g06930, LOC_Os12g25810, LOC_Os01g60140, LOC_Os08g22250, LOC_Os03g41940, LOC_Os04g14370, LOC_Os04g25310,
LOC_Os12g04160, LOC_Os08g44210, LOC_Os07g23960, LOC_Os04g56970, LOC_Os10g34520, LOC_Os04g14510, LOC_Os03g19560, LOC_Os10g01420, LOC_Os02g01820, LOC_Os01g67450, LOC_Os02g35530, LOC_Os04g41759, LOC_Os04g06950, LOC_Os12g39960, LOC_Os02g53770, LOC_Os03g56100, LOC_Os12g34874, LOC_Os04g55850, LOC_Os03g50780, LOC_Os01g09440, LOC_Os03g63540, LOC_Os04g21900, LOC_Os08g38450, LOC_Os08g10680, LOC_Os01g56160,
LOC_Os12g39320, LOC_Os01g07520, LOC_Os04g45190, LOC_Os07g32350, LOC_Os02g14660, LOC_Os03g61610, LOC_Os02g10830, LOC_Os04g27840, LOC_Os09g23690, LOC_Os10g32680, LOC_Os09g19880, LOC_Os02g21480, LOC_Os10g05030, LOC_Os01g67134, LOC_Os05g46360, LOC_Os10g41070, LOC_Os05g38890, LOC_Os03g24100, LOC_Os12g41190, LOC_Os06g35910, LOC_Os12g05330, LOC_Os12g40570, LOC_Os04g52120, LOC_Os02g26820, LOC_Os11g38910,
LOC_Os08g16359, LOC_Os01g05160, LOC_Os07g38960, LOC_Os08g35500, LOC_Os02g47330, LOC_Os11g09540, LOC_Os10g15030, LOC_Os06g51340, LOC_Os02g34910, LOC_Os03g13940, LOC_Os10g22030, LOC_Os06g09610, LOC_Os06g33620, LOC_Os01g15860, LOC_Os02g06960, LOC_Os01g63100, LOC_Os09g12990, LOC_Os05g42000, LOC_Os08g36480, LOC_Os02g28140, LOC_Os12g01130, LOC_Os11g37910, LOC_Os12g38430, LOC_Os07g27190, LOC_Os06g22390,
LOC_Os03g08600, LOC_Os05g44610, LOC_Os05g36100, LOC_Os06g19780, LOC_Os06g03390, LOC_Os01g38640, LOC_Os08g33820, LOC_Os08g42180, LOC_Os07g09060, LOC_Os03g11900, LOC_Os03g44340, LOC_Os06g33130, LOC_Os07g40880, LOC_Os07g29380, LOC_Os09g09450, LOC_Os01g19770, LOC_Os06g08690, LOC_Os03g38790, LOC_Os12g12950, LOC_Os01g65200, LOC_Os11g36460, LOC_Os07g48190, LOC_Os06g50110, LOC_Os07g01590, LOC_Os07g22390,
LOC_Os05g14830, LOC_Os05g38740, LOC_Os01g08940, LOC_Os03g08670, LOC_Os04g55780, LOC_Os04g14360, LOC_Os12g15640, LOC_Os08g35400, LOC_Os11g17760, LOC_Os10g03370, LOC_Os11g11510, LOC_Os12g02440, LOC_Os03g38440, AIP1, LOC_Os04g36062, LOC_Os05g03780, LOC_Os04g26130, LOC_Os03g05540, LOC_Os03g20280, LOC_Os05g36020, LOC_Os03g62560, LOC_Os03g29810, LOC_Os04g51800, LOC_Os02g49740, LOC_Os06g13999,
LOC_Os03g04770, LOC_Os01g13940, LOC_Os04g45040, LOC_Os02g39020, LOC_Os08g04590, LOC_Os09g10750, LOC_Os11g30950, LOC_Os05g21060, LOC_Os09g17730, LOC_Os05g46780, LOC_Os05g12140, LOC_Os02g41750, LOC_Os09g32930, LOC_Os07g43690, LOC_Os07g44310, LOC_Os02g45640, LOC_Os02g34220, LOC_Os11g13850, LOC_Os11g04700, LOC_Os11g01280, LOC_Os12g02380, LOC_Os12g13140, LOC_Os12g13520, LOC_Os06g09650, LOC_Os06g06090,
LOC_Os04g57520, LOC_Os01g28150, LOC_Os05g49320, LOC_Os01g39890, LOC_Os02g50750, LOC_Os02g54230, LOC_Os05g33700, LOC_Os11g02510, LOC_Os09g15890, LOC_Os12g31320, LOC_Os11g03120, LOC_Os03g18720, LOC_Os02g56010, LOC_Os02g29190, LOC_Os10g18180, LOC_Os08g32090, LOC_Os07g05210, LOC_Os04g58030, LOC_Os07g37550, LOC_Os11g45620, LOC_Os05g13390, LOC_Os03g38860, LOC_Os08g41380, LOC_Os07g48980, LOC_Os09g23730,
LOC_Os01g71420, LOC_Os02g51140, LOC_Os08g09100, LOC_Os07g18320, LOC_Os06g07580, LOC_Os08g12820, LOC_Os02g03560, LOC_Os11g32810, LOC_Os10g30070, LOC_Os07g04510, LOC_Os03g12450, LOC_Os09g11580, LOC_Os02g33250, LOC_Os11g41300, LOC_Os04g32610, LOC_Os03g16709, LOC_Os02g51670, LOC_Os12g30740, LOC_Os05g27670, LOC_Os03g08350, LOC_Os09g31050, LOC_Os01g50190, LOC_Os09g01180, LOC_Os04g47555, LOC_Os01g28280,
LOC_Os09g15330, LOC_Os03g29045, LOC_Os05g05810, LOC_Os07g11580, LOC_Os02g50030, LOC_Os06g07878, LOC_Os07g05700, LOC_Os03g47100, LOC_Os10g40920, LOC_Os03g38520, LOC_Os06g11304, LOC_Os12g15600, LOC_Os11g34640, LOC_Os02g10430, LOC_Os05g49020, LOC_Os12g37990, LOC_Os03g14920, LOC_Os06g10010, LOC_Os05g50540, LOC_Os09g02850, LOC_Os03g18580, LOC_Os04g46950, LOC_Os03g33710, LOC_Os09g37070, LOC_Os05g38070,
LOC_Os04g08160, LOC_Os04g33220, LOC_Os11g08980, LOC_Os03g21640, LOC_Os02g16030, LOC_Os02g49040, LOC_Os02g52620, LOC_Os05g02700, LOC_Os02g52090, LOC_Os08g29690, LOC_Os02g13860, LOC_Os10g33040, LOC_Os04g50080, LOC_Os05g48660, LOC_Os06g31780, LOC_Os12g27520, LOC_Os12g35270, LOC_Os01g71960, LOC_Os12g36640, LOC_Os09g25740, LOC_Os01g50730, LOC_Os01g58870, LOC_Os05g23720, LOC_Os01g73380, LOC_Os11g07770,
LOC_Os09g02390, LOC_Os01g42800, LOC_Os12g08040, LOC_Os06g03610, LOC_Os05g22340, LOC_Os07g44560, LOC_Os11g27670, LOC_Os07g36090, LOC_Os01g67320, LOC_Os06g28960, LOC_Os04g58140, LOC_Os12g32800, LOC_Os01g39960, LOC_Os11g25530, LOC_Os03g22960, LOC_Os07g09200, LOC_Os05g42040, LOC_Os12g02790, LOC_Os10g22290, LOC_Os04g58320, LOC_Os07g40820, LOC_Os05g25520, LOC_Os12g04010, LOC_Os03g02780, LOC_Os07g29450,
LOC_Os10g02480, LOC_Os06g42550, LOC_Os03g44580, LOC_Os07g07490, LOC_Os05g41880, LOC_Os09g28920, LOC_Os08g25280, LOC_Os03g38284, LOC_Os06g15400, LOC_Os08g41750, LOC_Os05g11780, LOC_Os03g44850, LOC_Os12g44180, LOC_Os02g46030, LOC_Os06g35350, LOC_Os04g07630, LOC_Os03g19930, LOC_Os05g50960, LOC_Os03g55100, LOC_Os01g19490, LOC_Os10g37899, LOC_Os12g26170, LOC_Os03g52680, LOC_Os02g19990, LOC_Os12g39820,
LOC_Os12g36520, LOC_Os06g44820, LOC_Os01g51730, LOC_Os04g40250, LOC_Os02g16320, LOC_Os07g09660, LOC_Os08g15370, LOC_Os02g07250, LOC_Os02g52330, LOC_Os11g19290, LOC_Os03g41380, LOC_Os09g01420, LOC_Os01g39310, LOC_Os10g38206, LOC_Os01g35800, LOC_Os12g29550, LOC_Os02g30890, LOC_Os05g51119, LOC_Os12g38420, LOC_Os11g06590, LOC_Os11g11500, LOC_Os12g41956, LOC_Os07g49100, LOC_Os01g39100, LOC_Os06g19030,
LOC_Os10g25502, LOC_Os01g02020, LOC_Os06g20750, LOC_Os05g34914, LOC_Os04g41630, LOC_Os05g35690, LOC_Os06g12150, LOC_Os12g01990, LOC_Os02g20990, LOC_Os03g37170, LOC_Os08g40960, LOC_Os02g54690, LOC_Os02g30219, LOC_Os01g63090, LOC_Os07g08760, LOC_Os12g41840, LOC_Os01g15220, LOC_Os10g07114, LOC_Os03g17570, LOC_Os12g04490, LOC_Os10g28850, LOC_Os05g10920, LOC_Os03g55030, LOC_Os02g10170, LOC_Os03g24300,
LOC_Os01g37510, LOC_Os03g37050, LOC_Os06g20354, LOC_Os09g29239, LOC_Os10g38520, LOC_Os01g58230, LOC_Os01g07530, LOC_Os06g18830, LOC_Os07g08290, LOC_Os01g72360, LOC_Os03g24410, LOC_Os04g14730, LOC_Os07g36730, LOC_Os09g26004, LOC_Os10g35810, LOC_Os06g13320, LOC_Os02g34940, LOC_Os07g07820, LOC_Os02g14230, LOC_Os09g18560, LOC_Os05g14070, LOC_Os08g33550, LOC_Os03g17380, LOC_Os06g14280, LOC_Os08g17680,
LOC_Os04g43870, LOC_Os02g38350, LOC_Os07g01330, LOC_Os11g34320, LOC_Os05g13620, LOC_Os11g14030, LOC_Os03g51010, LOC_Os04g17200, LOC_Os10g01730, LOC_Os12g36760, LOC_Os11g14060, LOC_Os05g48070, LOC_Os04g01530, LOC_Os12g43730, LOC_Os10g13900, LOC_Os05g51110, LOC_Os06g17100, LOC_Os02g53169, LOC_Os01g61590, LOC_Os10g32970, LOC_Os03g06600, LOC_Os02g21030, LOC_Os01g57170, LOC_Os04g29920, LOC_Os07g10590,
LOC_Os01g38040, LOC_Os05g06040, LOC_Os07g25210, LOC_Os07g07800, LOC_Os05g18310, LOC_Os04g57480, LOC_Os10g10630, LOC_Os11g28150, LOC_Os09g01210, LOC_Os09g06560, LOC_Os11g22430, LOC_Os11g08740, LOC_Os03g01410, LOC_Os09g15770, LOC_Os12g06730, LOC_Os04g52390, LOC_Os06g13160, LOC_Os01g32184, LOC_Os07g32050, LOC_Os03g31446, LOC_Os02g30430, LOC_Os01g61450, LOC_Os06g46030, LOC_Os05g05600, LOC_Os10g20690,
LOC_Os03g15400, LOC_Os03g44050, LOC_Os02g10750, LOC_Os11g29390, LOC_Os02g04760, LOC_Os07g02780, LOC_Os11g02250, LOC_Os03g61490, LOC_Os08g22130, LOC_Os08g34130, LOC_Os05g33320, LOC_Os04g52660, LOC_Os03g56330, LOC_Os06g17290, LOC_Os07g10770, LOC_Os07g27490, LOC_Os03g53620, LOC_Os05g45540, LOC_Os03g36660, LOC_Os01g15510, LOC_Os12g40260, LOC_Os11g47860, LOC_Os04g51390, LOC_Os05g13660, LOC_Os03g20990,
LOC_Os04g40660, LOC_Os08g12430, LOC_Os07g05420, LOC_Os01g46420, LOC_Os05g46890, LOC_Os06g02820, LOC_Os01g11690, LOC_Os04g55860, LOC_Os02g16880, LOC_Os03g41640, LOC_Os09g32790, LOC_Os09g17430, LOC_Os03g33819, LOC_Os08g34150, LOC_Os04g29410, LOC_Os03g26490, LOC_Os05g38480, LOC_Os01g29590, LOC_Os01g70100, LOC_Os02g33790, LOC_Os12g10340, LOC_Os09g16440, LOC_Os05g11000, LOC_Os11g24570, LOC_Os12g38170,
LOC_Os05g29960, LOC_Os11g16350, LOC_Os08g14300, LOC_Os01g54360, LOC_Os06g40430, LOC_Os02g38110, LOC_Os09g36450, LOC_Os08g06500, LOC_Os05g17690, LOC_Os10g19330, LOC_Os07g19190, LOC_Os07g13510, LOC_Os10g39140, LOC_Os04g40530, LOC_Os01g09660, LOC_Os10g28540, LOC_Os02g53290, LOC_Os04g44300, LOC_Os01g41030, LOC_Os03g05080, LOC_Os02g17550, LOC_Os01g01580, LOC_Os08g24050, LOC_Os08g36920, LOC_Os09g04508,
LOC_Os01g71750, LOC_Os02g56500, LOC_Os01g71720, LOC_Os11g32260, LOC_Os06g04030, LOC_Os03g50730, LOC_Os08g17050, LOC_Os03g29850, LOC_Os12g41540, LOC_Os05g11470, LOC_Os07g36330, LOC_Os12g35280, LOC_Os05g25930, LOC_Os01g42320, LOC_Os03g30290, LOC_Os06g40220, LOC_Os09g09290, LOC_Os11g30530, LOC_Os04g35670, LOC_Os08g41370, LOC_Os12g22284, LOC_Os02g37450, LOC_Os06g36460, LOC_Os12g06980, LOC_Os05g33060,
LOC_Os03g44590, LOC_Os12g18110, LOC_Os09g30340, LOC_Os03g56600, LOC_Os06g22900, LOC_Os06g36160, LOC_Os05g34690, LOC_Os03g47629, LOC_Os05g07750, LOC_Os07g19030, LOC_Os11g24800, LOC_Os02g26590, LOC_Os08g05840, LOC_Os10g28480, LOC_Os05g50240, LOC_Os11g41630, LOC_Os01g57294, LOC_Os06g09020, LOC_Os06g50330, LOC_Os09g20140, LOC_Os01g70460, LOC_Os01g13120, LOC_Os06g15240, LOC_Os05g33520, LOC_Os07g08390,
LOC_Os10g40300, LOC_Os04g38170, LOC_Os09g38530, LOC_Os09g02450, LOC_Os01g20860, LOC_Os12g09840, LOC_Os02g05610, LOC_Os04g02375, LOC_Os10g35320, LOC_Os11g35890, LOC_Os09g14510, LOC_Os11g24730, LOC_Os04g16860, LOC_Os07g22950, LOC_Os05g05190, LOC_Os03g20380, LOC_Os06g11080, LOC_Os08g43230, LOC_Os07g46640, LOC_Os06g06190, LOC_Os02g29910, LOC_Os02g15630, LOC_Os03g49800, LOC_Os01g31690, LOC_Os05g44350,
LOC_Os04g20360, LOC_Os06g07978, LOC_Os01g39030, LOC_Os03g02890, LOC_Os02g47320, LOC_Os09g16970, LOC_Os09g33900, LOC_Os03g39780, LOC_Os07g27620, LOC_Os07g37000, LOC_Os04g23660, LOC_Os11g17940, LOC_Os01g32430, LOC_Os01g14400, LOC_Os04g48310, LOC_Os10g03420, LOC_Os06g07300, LOC_Os07g29300, LOC_Os09g22230, LOC_Os04g18090, LOC_Os03g49730, LOC_Os06g03020, LOC_Os10g25487, LOC_Os01g62360, LOC_Os07g20370,
LOC_Os08g16730, LOC_Os03g47460, LOC_Os03g53760, LOC_Os06g24550, LOC_Os01g12860, LOC_Os07g36140, LOC_Os08g02204, LOC_Os02g13900, LOC_Os06g03820, LOC_Os12g07850, LOC_Os03g42280, LOC_Os04g34000, LOC_Os09g35580, LOC_Os11g03590, LOC_Os05g32430, ChrSy.fgenesh.gene.66, LOC_Os08g43220, LOC_Os10g41340, LOC_Os10g15300, LOC_Os01g35990, LOC_Os12g05540, LOC_Os09g30474, LOC_Os10g28210, LOC_Os04g30110, LOC_Os08g17610,
LOC_Os12g38610, LOC_Os03g51479, LOC_Os08g35910, LOC_Os05g38010, LOC_Os03g63160, LOC_Os04g50740, LOC_Os01g61530, LOC_Os10g42710, LOC_Os12g08600, LOC_Os09g32220, LOC_Os09g07780, LOC_Os06g29050, LOC_Os05g02030, LOC_Os03g51050, LOC_Os10g30230, LOC_Os04g14740, LOC_Os01g07880, LOC_Os02g19970, LOC_Os03g58230, LOC_Os03g12910, LOC_Os01g14340, LOC_Os01g54030, LOC_Os06g20760, LOC_Os01g71760, LOC_Os03g44560,
LOC_Os02g55280, LOC_Os01g13700, LOC_Os01g11960, LOC_Os05g35010, LOC_Os01g22720, LOC_Os12g06430, LOC_Os08g13469, LOC_Os10g40130, LOC_Os01g52840, LOC_Os06g08770, LOC_Os11g39830, LOC_Os02g32280, LOC_Os11g10810, LOC_Os06g29320, LOC_Os05g20330, LOC_Os01g07260, LOC_Os01g61920, LOC_Os03g03490, LOC_Os09g24780, LOC_Os06g50679, LOC_Os01g58410, LOC_Os02g05630, LOC_Os03g45519, LOC_Os01g19780, LOC_Os04g49600,
LOC_Os11g14950, LOC_Os12g18990, LOC_Os03g20860, LOC_Os03g39720, LOC_Os02g38050, LOC_Os03g48040, LOC_Os07g35270, LOC_Os03g01890, LOC_Os06g16710, LOC_Os11g32340, LOC_Os02g41880, LOC_Os06g04190, LOC_Os11g31080, LOC_Os07g05240, LOC_Os08g19105, LOC_Os03g10630, LOC_Os08g31580, LOC_Os03g46390, LOC_Os06g45510, LOC_Os07g42470, LOC_Os02g26530, LOC_Os10g31900, LOC_Os05g27960, LOC_Os06g39500, LOC_Os12g12960,
LOC_Os01g64550, LOC_Os08g05950, LOC_Os04g44870, LOC_Os06g14560, LOC_Os05g40220, LOC_Os05g40750, LOC_Os07g28644, LOC_Os12g07380, LOC_Os05g35490, LOC_Os12g28720, LOC_Os11g34480, LOC_Os10g20139, LOC_Os12g06190

Regulon: LOC_Os05g49420 targets
